Sphingolipid metabolism in Ustilaginoidea virens

Class: Lipid metabolism. Proteins placed by automatic annotation (unreviewed entries).

Member: sphingolipid 4-desaturase (EC 1.14.19.17). Genes: UV8b_07577 (A0A1B5L5N3)
  an N-acylsphinganine + 2 Fe(II)-[cytochrome b5] + O2 + 2 H(+) = an N-acylsphing-4-enine + 2 Fe(III)-[cytochrome b5] + 2 H2O [RHEA:46544]
Other members. Genes: UV8b_05622 (A0A8E5HTK6), UV8b_06636 (A0A8E5HVZ2), UV8b_03057 (A0A8E5MGP8)
